Organism: Eragrostis curvula
Source: MapMan bin assignment (PLAZA 5.0)

Global genome (7):
EJB05_11213, EJB05_11239, EJB05_22524, EJB05_31668, EJB05_48986, EJB05_52596, EJB05_55634

Transcription-coupled (9):
EJB05_01604, EJB05_15031, EJB05_16834, EJB05_18371, EJB05_24147, EJB05_27399, EJB05_30182, EJB05_32021, EJB05_56533

Multi-functional TFIIh complex (20):
EJB05_09210, EJB05_04641, EJB05_54951, EJB05_33943, EJB05_54953, EJB05_54954, EJB05_34455, EJB05_34456, EJB05_46009, EJB05_48115, EJB05_09189, EJB05_55257, EJB05_36690, EJB05_05961, EJB05_17360, EJB05_38808, EJB05_40199, EJB05_25381, EJB05_34454, EJB05_40162

XPF-ERCC1 endonuclease complex (2):
EJB05_23687, EJB05_08360

Endonuclease (1):
EJB05_07634

MapMan bin: DNA damage response > nucleotide excision repair (NER)
Identifier: 14.6
Parent bin: DNA damage response
Child terms with annotated genes: DNA damage response > nucleotide excision repair (NER) > global genome nucleotide excision repair (GG-NER) (7); DNA damage response > nucleotide excision repair (NER) > transcription-coupled nucleotide excision repair (TC-NER) (9); DNA damage response > nucleotide excision repair (NER) > multi-functional TFIIh complex (20); DNA damage response > nucleotide excision repair (NER) > XPF-ERCC1 DNA repair endonuclease complex (2); DNA damage response > nucleotide excision repair (NER) > DNA repair endonuclease (XPG) (1)
